AGORA2 Salmonella enterica subsp enterica serovar Typhimurium ATCC 14028: Valine, leucine, and isoleucine metabolism
Organism: Salmonella enterica subsp enterica serovar Typhimurium ATCC 14028
30 reactions and 26 genes.

1. (R)-2,3-Dihydroxy-3-methylpentanoate:NADP+ oxidoreductase, EC 1.1.1.86
   (R)-2,3-Dihydroxy-3-methylpentanoate + NADP+ <=> (R)-3-Hydroxy-3-methyl-2-oxopentanoate + H+ + NADPH  (cytosol)
   Genes: Salmonella_enterica_subsp_enterica_serovar_Typhimurium_ATCC_14028.fna.RAST.CDS.4817
   MetaNetX MNXR83171

2. (S)-2-Aceto-2-hydroxybutanoate isomerase, EC 1.1.1.86, 5.4.99.3
   (S)-2-Aceto-2-hydroxybutanoate <=> (R)-3-Hydroxy-3-methyl-2-oxopentanoate  (cytosol)
   Genes: Salmonella_enterica_subsp_enterica_serovar_Typhimurium_ATCC_14028.fna.RAST.CDS.4817
   MetaNetX MNXR76597

3. acyl-CoA dehydrogenase (Isobutiryl-CoA), EC 1.3.8.1
   2 isobutyryl-CoA(4-) + O2 => 2 2-Methylprop-2-enoyl-CoA + 2 H2O  (cytosol)
   Genes: Salmonella_enterica_subsp_enterica_serovar_Typhimurium_ATCC_14028.fna.RAST.CDS.3783
   MetaNetX MNXR428

4. 2-Methylpropanoyl-coa[c]:(acceptor) 2,3-oxidoreductase, EC 1.3.8.1, 1.3.8.7, 1.3.99.12
   FAD + isobutyryl-CoA(4-) <=> 2-Methylprop-2-enoyl-CoA + FADH2  (cytosol)
   Genes: Salmonella_enterica_subsp_enterica_serovar_Typhimurium_ATCC_14028.fna.RAST.CDS.3214
   MetaNetX MNXR81485

5. dihydroxy-acid dehydratase (2,3-dihydroxy-3-methylbutanoate), EC 4.2.1.9
   (R)-2,3-Dihydroxy-3-methylbutanoate => 3-methyl-2-oxobutanoate + H2O  (cytosol)
   Genes: Salmonella_enterica_subsp_enterica_serovar_Typhimurium_ATCC_14028.fna.RAST.CDS.4822
   MetaNetX MNXR68691

6. 3-methyl-2-oxobutanoate synthase, EC 2.3.3.13, 4.1.3.12
   3-Carboxy-3-hydroxy-4-methylpentanoate + CoA + H+ <=> 3-methyl-2-oxobutanoate + Acetyl-CoA + H2O  (cytosol)
   Genes: Salmonella_enterica_subsp_enterica_serovar_Typhimurium_ATCC_14028.fna.RAST.CDS.3990
   MetaNetX MNXR3135

7. Valine Transaminase, EC 2.6.1.42, 2.6.1.6
   2-Oxoglutarate + L-valine <=> 3-methyl-2-oxobutanoate + L-glutamate  (cytosol)
   Genes: Salmonella_enterica_subsp_enterica_serovar_Typhimurium_ATCC_14028.fna.RAST.CDS.4823
   KEGG R01214; MetaNetX MNXR96230

8. Valine-pyruvate aminotransferase, reversible, EC 2.6.1.66
   Pyruvate + L-valine <=> 3-methyl-2-oxobutanoate + L-alanine  (cytosol)
   Genes: Salmonella_enterica_subsp_enterica_serovar_Typhimurium_ATCC_14028.fna.RAST.CDS.189
   MetaNetX MNXR5342

9. Isoleucine Transaminase, EC 2.6.1.42
   2-Oxoglutarate + L-isoleucine <=> 3-methyl-2-oxopentanoate + L-glutamate  (cytosol)
   Genes: Salmonella_enterica_subsp_enterica_serovar_Typhimurium_ATCC_14028.fna.RAST.CDS.4823
   Rhea 24804; KEGG R02199; MetaNetX MNXR96228

10. 2-oxoisovalerate dehydrogenase (acylating; 3-methyl-2-oxopentanoate), EC 1.2.1.25
   3-methyl-2-oxopentanoate + CoA + NAD+ => 2-methylbutanoyl-CoA(4-) + CO2 + NADH  (cytosol)
   MetaNetX MNXR79602

11. (S)-2-methylbutanoyl-coa[c]:acceptor 2,3-oxidoreductase, EC 1.3.8.1, 1.3.8.7, 1.3.99.12
   2-methylbutanoyl-CoA(4-) + FAD <=> 2-methylcrotonoyl-CoA(4-) + FADH2  (cytosol)
   Genes: Salmonella_enterica_subsp_enterica_serovar_Typhimurium_ATCC_14028.fna.RAST.CDS.3214
   MetaNetX MNXR81481

12. (S)-2-methylbutanoyl-CoA:oxygen 2,3-oxidoreductase, EC 1.3.8.1
   2 2-methylbutanoyl-CoA(4-) + O2 => 2 2-methylcrotonoyl-CoA(4-) + 2 H2O  (cytosol)
   Genes: Salmonella_enterica_subsp_enterica_serovar_Typhimurium_ATCC_14028.fna.RAST.CDS.3783
   MetaNetX MNXR79601

13. Leucine Transaminase, EC 2.6.1.42, 2.6.1.6, 2.6.1.67
   2-Oxoglutarate + L-leucine <=> 4-methyl-2-oxopentanoate + L-glutamate  (cytosol)
   Genes: Salmonella_enterica_subsp_enterica_serovar_Typhimurium_ATCC_14028.fna.RAST.CDS.4823
   Rhea 18324; KEGG R01090; MetaNetX MNXR96229

14. 2-oxoisovalerate dehydrogenase (acylating; 4-methyl-2-oxopentaoate), EC 1.2.1.25
   4-methyl-2-oxopentanoate + CoA + NAD+ <=> CO2 + Isovaleryl-CoA + NADH  (cytosol)
   MetaNetX MNXR3955

15. Dihydroxy-acid dehydratase (2,3-dihydroxy-3-methylpentanoate), EC 4.2.1.9
   (R)-2,3-Dihydroxy-3-methylpentanoate => 3-methyl-2-oxopentanoate + H2O  (cytosol)
   Genes: Salmonella_enterica_subsp_enterica_serovar_Typhimurium_ATCC_14028.fna.RAST.CDS.4822
   MetaNetX MNXR79704

16. 3 hydroxyisobutyrate dehydrogenase, EC 1.1.1.31
   3-hydroxy-2-methylpropanoate + NAD+ => 2-methyl-3-oxopropanoate + H+ + NADH  (cytosol)
   Genes: Salmonella_enterica_subsp_enterica_serovar_Typhimurium_ATCC_14028.fna.RAST.CDS.4749 or Salmonella_enterica_subsp_enterica_serovar_Typhimurium_ATCC_14028.fna.RAST.CDS.2578
   MetaNetX MNXR2960

17. methylmalonate-semialdehyde dehydrogenase, EC 1.2.1.27
   2-methyl-3-oxopropanoate + CoA + NAD+ => CO2 + NADH + Propanoyl-CoA  (cytosol)
   Genes: Salmonella_enterica_subsp_enterica_serovar_Typhimurium_ATCC_14028.fna.RAST.CDS.4300
   MetaNetX MNXR3609

18. 3-isopropylmalate dehydrogenase (EC 1.1.1.85)
   3-Carboxy-2-hydroxy-4-methylpentanoate + NAD+ <=> 3-Carboxy-4-methyl-2-oxopentanoate + H+ + NADH  (cytosol)
   Genes: Salmonella_enterica_subsp_enterica_serovar_Typhimurium_ATCC_14028.fna.RAST.CDS.3991
   MetaNetX MNXR3132

19. 3-isopropylmalate dehydratase, EC 4.2.1.33
   3-Carboxy-2-hydroxy-4-methylpentanoate <=> 2-Isopropylmaleate + H2O  (cytosol)
   Genes: (Salmonella_enterica_subsp_enterica_serovar_Typhimurium_ATCC_14028.fna.RAST.CDS.3761 or Salmonella_enterica_subsp_enterica_serovar_Typhimurium_ATCC_14028.fna.RAST.CDS.3993) or (Salmonella_enterica_subsp_enterica_serovar_Typhimurium_ATCC_14028.fna.RAST.CDS.3762 or Salmonella_enterica_subsp_enterica_serovar_Typhimurium_ATCC_14028.fna.RAST.CDS.3992) or ((Salmonella_enterica_subsp_enterica_serovar_Typhimurium_ATCC_14028.fna.RAST.CDS.3992 or Salmonella_enterica_subsp_enterica_serovar_Typhimurium_ATCC_14028.fna.RAST.CDS.3762) and (Salmonella_enterica_subsp_enterica_serovar_Typhimurium_ATCC_14028.fna.RAST.CDS.3993 or Salmonella_enterica_subsp_enterica_serovar_Typhimurium_ATCC_14028.fna.RAST.CDS.3761))
   MetaNetX MNXR3134

20. 2-isopropylmalate hydratase, EC 4.2.1.33
   2-Isopropylmaleate + H2O <=> 3-Carboxy-3-hydroxy-4-methylpentanoate  (cytosol)
   Genes: (Salmonella_enterica_subsp_enterica_serovar_Typhimurium_ATCC_14028.fna.RAST.CDS.3761 or Salmonella_enterica_subsp_enterica_serovar_Typhimurium_ATCC_14028.fna.RAST.CDS.3993) or (Salmonella_enterica_subsp_enterica_serovar_Typhimurium_ATCC_14028.fna.RAST.CDS.3762 or Salmonella_enterica_subsp_enterica_serovar_Typhimurium_ATCC_14028.fna.RAST.CDS.3992) or ((Salmonella_enterica_subsp_enterica_serovar_Typhimurium_ATCC_14028.fna.RAST.CDS.3762 or Salmonella_enterica_subsp_enterica_serovar_Typhimurium_ATCC_14028.fna.RAST.CDS.3992) and (Salmonella_enterica_subsp_enterica_serovar_Typhimurium_ATCC_14028.fna.RAST.CDS.3761 or Salmonella_enterica_subsp_enterica_serovar_Typhimurium_ATCC_14028.fna.RAST.CDS.3993))
   MetaNetX MNXR3133

21. ketol-acid reductoisomerase (2,3-dihydroxy-3-methylbutanoate), EC 1.1.1.86
   (R)-2,3-Dihydroxy-3-methylbutanoate + NADP+ <=> (S)-2-Acetolactate + H+ + NADPH  (cytosol)
   Genes: Salmonella_enterica_subsp_enterica_serovar_Typhimurium_ATCC_14028.fna.RAST.CDS.4817
   MetaNetX MNXR69294

22. 2-Acetolactate pyruvate-lyase (carboxylating), EC 2.2.1.6
   (S)-2-Acetolactate + Thiamine diphosphate <=> Hydroxy ethyl Thiamin diphosphate + Pyruvate  (cytosol)
   Genes: (Salmonella_enterica_subsp_enterica_serovar_Typhimurium_ATCC_14028.fna.RAST.CDS.4825 or Salmonella_enterica_subsp_enterica_serovar_Typhimurium_ATCC_14028.fna.RAST.CDS.48 or Salmonella_enterica_subsp_enterica_serovar_Typhimurium_ATCC_14028.fna.RAST.CDS.3988) and (Salmonella_enterica_subsp_enterica_serovar_Typhimurium_ATCC_14028.fna.RAST.CDS.49 or Salmonella_enterica_subsp_enterica_serovar_Typhimurium_ATCC_14028.fna.RAST.CDS.3987 or Salmonella_enterica_subsp_enterica_serovar_Typhimurium_ATCC_14028.fna.RAST.CDS.4824)
   MetaNetX MNXR70454

23. (S)-2-Aceto-2-hydroxybutanoate pyruvate-lyase (carboxylating), EC 2.2.1.6
   2-Oxobutanoate + Hydroxy ethyl Thiamin diphosphate <=> (S)-2-Aceto-2-hydroxybutanoate + Thiamine diphosphate  (cytosol)
   Genes: (Salmonella_enterica_subsp_enterica_serovar_Typhimurium_ATCC_14028.fna.RAST.CDS.49 or Salmonella_enterica_subsp_enterica_serovar_Typhimurium_ATCC_14028.fna.RAST.CDS.3987 or Salmonella_enterica_subsp_enterica_serovar_Typhimurium_ATCC_14028.fna.RAST.CDS.4824) and (Salmonella_enterica_subsp_enterica_serovar_Typhimurium_ATCC_14028.fna.RAST.CDS.4825 or Salmonella_enterica_subsp_enterica_serovar_Typhimurium_ATCC_14028.fna.RAST.CDS.48 or Salmonella_enterica_subsp_enterica_serovar_Typhimurium_ATCC_14028.fna.RAST.CDS.3988)
   MetaNetX MNXR79679

24. pyruvatethiamin diphosphate acetaldehydetransferase, EC 2.2.1.6
   H+ + Pyruvate + Thiamine diphosphate => CO2 + Hydroxy ethyl Thiamin diphosphate  (cytosol)
   Genes: Salmonella_enterica_subsp_enterica_serovar_Typhimurium_ATCC_14028.fna.RAST.CDS.2599 or ((Salmonella_enterica_subsp_enterica_serovar_Typhimurium_ATCC_14028.fna.RAST.CDS.4825 or Salmonella_enterica_subsp_enterica_serovar_Typhimurium_ATCC_14028.fna.RAST.CDS.3988 or Salmonella_enterica_subsp_enterica_serovar_Typhimurium_ATCC_14028.fna.RAST.CDS.48) and (Salmonella_enterica_subsp_enterica_serovar_Typhimurium_ATCC_14028.fna.RAST.CDS.49 or Salmonella_enterica_subsp_enterica_serovar_Typhimurium_ATCC_14028.fna.RAST.CDS.3987 or Salmonella_enterica_subsp_enterica_serovar_Typhimurium_ATCC_14028.fna.RAST.CDS.4824)) or Salmonella_enterica_subsp_enterica_serovar_Typhimurium_ATCC_14028.fna.RAST.CDS.3948
   MetaNetX MNXR73600

25. Lipoamide synthase, EC 1.2.4.1
   S-Acetyldihydrolipoamide + Thiamine diphosphate => Hydroxy ethyl Thiamin diphosphate + lipoamide  (cytosol)
   Genes: Salmonella_enterica_subsp_enterica_serovar_Typhimurium_ATCC_14028.fna.RAST.CDS.3948
   MetaNetX MNXR79609

26. (S)-2-Acetolactate isomerase, EC 5.4.99.3, 1.1.1.86
   (S)-2-Acetolactate <=> 2-Oxo-3-hydroxyisovalerate  (cytosol)
   Genes: Salmonella_enterica_subsp_enterica_serovar_Typhimurium_ATCC_14028.fna.RAST.CDS.4817
   MetaNetX MNXR74397

27. ketol-acid reductoisomerase (2,3-dihydroxy-3-methylbutanoate), EC 1.1.1.86
   (R)-2,3-Dihydroxy-3-methylbutanoate + NADP+ <=> 2-Oxo-3-hydroxyisovalerate + H+ + NADPH  (cytosol)
   Genes: Salmonella_enterica_subsp_enterica_serovar_Typhimurium_ATCC_14028.fna.RAST.CDS.4817
   MetaNetX MNXR74267

28. 2-Methylacetyl-CoA thiolase, EC 2.3.1.16
   2-methylacetoacetyl-CoA(4-) + CoA => Acetyl-CoA + Propanoyl-CoA  (cytosol)
   Genes: Salmonella_enterica_subsp_enterica_serovar_Typhimurium_ATCC_14028.fna.RAST.CDS.2579 or Salmonella_enterica_subsp_enterica_serovar_Typhimurium_ATCC_14028.fna.RAST.CDS.4750
   MetaNetX MNXR342

29. methylmalonate-semialdehyde dehydrogenase (propanol), EC 1.2.1.27
   CoA + NAD+ + Propanal => H+ + NADH + Propanoyl-CoA  (cytosol)
   Genes: Salmonella_enterica_subsp_enterica_serovar_Typhimurium_ATCC_14028.fna.RAST.CDS.2223
   MetaNetX MNXR3606

30. methylmalonate-semialdehyde dehydrogenase (malonic semialdehyde), EC 1.2.1.27
   CoA + 3-oxopropanoate + NAD+ => Acetyl-CoA + CO2 + NADH  (cytosol)
   Genes: Salmonella_enterica_subsp_enterica_serovar_Typhimurium_ATCC_14028.fna.RAST.CDS.4300
   MetaNetX MNXR3607